EMBL GEMs Lentimicrobium saccharophilum TBC1: Folate Metabolism
Organism: Lentimicrobium saccharophilum TBC1
11 reactions and 9 genes.
The model file names no subsystems; reactions are grouped by the subsystem or pathway that their identifiers have in BiGG, VMH, KEGG or MetaCyc, so a group may be only a fragment of its pathway.

- 2-Amino-4-hydroxy-6-(erythro-1,2,3-trihydroxypropyl)dihydropteridine triphosphate + 3 H2O → Dihydroneopterin + 2 H+ + 3 Phosphate in the cytosol. Alkaline phosphatase  Dihydroneopterin (EC 3.1.3.1), encoded by WP_062038231.1 or WP_062045637.1.
- 7,8-Dihydrofolate + NADP+ ⇌ NADPH + Folate in the cytosol. Dihydrofolate reductase, encoded by WP_062039092.1.
- 2 H+ + 5forthf c → 5,10-Methenyltetrahydrofolate + Ammonium in the cytosol. Formimidoyltransferase cyclodeaminase reversible (EC 4.3.1.4), no gene assigned.
- H2O + 5,10-Methenyltetrahydrofolate ⇌ 10-Formyltetrahydrofolate + H+ in the cytosol. Methenyltetrahydrofolate cyclohydrolase (EC 3.5.4.9), encoded by WP_062044433.1.
- 5,10-Methylenetetrahydrofolate + NADP+ ⇌ 5,10-Methenyltetrahydrofolate + NADPH in the cytosol. Methylenetetrahydrofolate dehydrogenase (NADP) (EC 1.5.1.5), encoded by WP_062044433.1.
- H2O + 5,10-Methenyltetrahydrofolate → 5-Formyltetrahydrofolate + H+ in the cytosol. Tetrahydrofolate aminomethyltransferase (EC 2.1.2.10), encoded by WP_062042912.1.
- 5-Formyltetrahydrofolate + ATP → ADP + 5,10-Methenyltetrahydrofolate + Phosphate in the cytosol. 5 formethyltetrahydrofolate cyclo ligase (EC 6.3.3.2), encoded by WP_082189666.1.
- Glycolaldehyde + H2O + NAD+ → Glycolate + 2 H+ + NADH in the cytosol. Glycolaldehyde dehydrogenase (EC 1.2.1.21), no gene assigned.
- L-Glutamate + 5forthf c ⇌ H+ + 5,6,7,8-Tetrahydrofolate + N-Formimidoyl-L-glutamate in the cytosol. Formimidoyltransferase cyclodeaminase (EC 4.3.1.4), encoded by WP_082189680.1.
- ATP + 2 Amino 4 hydroxy 6 hydroxymethyl 7 8 dihydropteridine → AMP + H+ + 2 Amino 4 hydroxy 6 hydroxymethyl 7 8 dihydropteridine diphosphate in the cytosol. 2-amino-4-hydroxy-6-hydroxymethyldihydropteridine diphosphokinase, encoded by WP_062044830.1.
- 4-Aminobenzoate + 2 Amino 4 hydroxy 6 hydroxymethyl 7 8 dihydropteridine diphosphate → Dihydropteroate + Diphosphate in the cytosol. Dihydropteroate synthase (EC 2.5.1.15), encoded by WP_082189460.1.

Genes: WP_062038231.1, WP_062045637.1, WP_062039092.1, WP_082189460.1, WP_082189666.1, WP_082189680.1, WP_062044830.1, WP_062044433.1, WP_062042912.1